A KEGG organism pathway
Organism: Puccinia striiformis f. sp. tritici (wheat yellow rust fungus) (Eukaryotes > Fungi > Basidiomycetes > Pucciniomycetes)
Derived from the reference map by orthology, which does not show that the pathway is active here.

Reactions
  D-erythro-3-Methylmalate <=> 2-Oxobutanoate. 2-Oxobutanoate + CO2 + NADH + H+ <=> D-erythro-3-Methylmalate + NAD+ (R00994, EC 1.1.1.85). Catalysed by 3-isopropylmalate dehydrogenase: Pst134EA_005203.
  Pyruvate => (S)-2-Acetolactate. (S)-2-Acetolactate + CO2 <=> 2 Pyruvate (R00226, EC 2.2.1.6). Catalysed by acetolactate synthase I/II/III large subunit: Pst134EA_017411; acetolactate synthase I/III small subunit: Pst134EA_030243.

This pathway is C5-Branched dibasic acid metabolism - Puccinia striiformis f. sp. tritici (wheat yellow rust fungus).
KEGG pathway pstr00660
Class: Metabolism > Carbohydrate metabolism
